# Glycerophospholipid metabolism - Aureliella helgolandensis
KEGG pathway ahel00564
Organism: Aureliella helgolandensis (Prokaryotes > Bacteria > Planctomycetota > Aureliella)
Projected from a reference pathway through KEGG orthologs, so not all of it need apply to this organism.
Class: Metabolism > Lipid metabolism

## Phosphatidylethanolamine (PE) biosynthesis, PA => PS => PE (module M00093, partly present)
Step 1: Phosphatidate => CDP-diacylglycerol. CTP + Phosphatidate <=> Diphosphate + CDP-diacylglycerol (R01799, EC 2.7.7.41). Catalysed by phosphatidate cytidylyltransferase: cdsA_1 (Q31a_26400), cdsA_2 (Q31a_33600).
Step 2: CDP-diacylglycerol => Phosphatidylserine. CDP-diacylglycerol + L-Serine <=> CMP + Phosphatidylserine (R01800, EC 2.7.8.8). Catalysed by CDP-diacylglycerol---serine O-phosphatidyltransferase: ynjF (Q31a_64810).
Step 3: Phosphatidylserine => Phosphatidylethanolamine. Reaction R02055. No gene is listed for this step.

## Further reactions
  1,2-Diacyl-sn-glycerol => Diacylglycerylhomoserine. 1,2-Diacyl-sn-glycerol + S-Adenosyl-L-methionine <=> Diacylglycerylhomoserine + 5'-Methylthioadenosine (R09072). Catalysed by S-adenosylmethionine-diacylglycerol 3-amino-3-carboxypropyl transferase: Q31a_04530.
  Diacylglycerylhomoserine => Diacylglyceryl-N,N,N-trimethylhomoserine. Diacylglycerylhomoserine + 3 S-Adenosyl-L-methionine <=> Diacylglyceryl-N,N,N-trimethylhomoserine + 3 S-Adenosyl-L-homocysteine (R09073). Catalysed by S-adenosylmethionine-diacylgycerolhomoserine-N-methlytransferase: ubiE_1 (Q31a_04540).
  sn-Glycero-3-phosphocholine => sn-Glycerol 3-phosphate + Choline. sn-Glycero-3-phosphocholine + H2O <=> Choline + sn-Glycerol 3-phosphate (R01030, EC 3.1.4.46). Catalysed by glycerophosphoryl diester phosphodiesterase: glpQ1_1 (Q31a_27810), glpQ1_2 (Q31a_38190), ugpQ (Q31a_37090), glpQ1_3 (Q31a_49430).
  1-Acyl-sn-glycerol 3-phosphate => Phosphatidate. Phosphatidate + CoA <=> 1-Acyl-sn-glycerol 3-phosphate + Acyl-CoA (R02241, EC 2.3.1.51). Catalysed by 1-acyl-sn-glycerol-3-phosphate acyltransferase: plsC_1 (Q31a_27440), plsC_2 (Q31a_31380).
  sn-Glycerol 3-phosphate <=> Glycerone phosphate. sn-Glycerol 3-phosphate + FAD <=> Glycerone phosphate + FADH2 (R00848, EC 1.1.5.3). Catalysed by glycerol-3-phosphate dehydrogenase: glpD (Q31a_20910).
  sn-Glycero-3-phosphoethanolamine => Ethanolamine + sn-Glycerol 3-phosphate. sn-Glycero-3-phosphoethanolamine + H2O <=> Ethanolamine + sn-Glycerol 3-phosphate (R01470, EC 3.1.4.46). Catalysed by glycerophosphoryl diester phosphodiesterase: glpQ1_1, glpQ1_2, ugpQ, glpQ1_3.
  2-Acyl-sn-glycero-3-phosphoethanolamine => Phosphatidylethanolamine. Acyl-[acyl-carrier protein] + 2-Acyl-sn-glycero-3-phosphoethanolamine <=> Acyl-carrier protein + Phosphatidylethanolamine (R04864, EC 2.3.1.40). Catalysed by acyl-[acyl-carrier-protein]-phospholipid O-acyltransferase / long-chain-fatty-acid--[acyl-carrier-protein] ligase: aas_1 (Q31a_10030), aas_2 (Q31a_31150).
  CDP-diacylglycerol => Phosphatidylglycerophosphate. CDP-diacylglycerol + sn-Glycerol 3-phosphate <=> CMP + Phosphatidylglycerophosphate (R01801, EC 2.7.8.5). Catalysed by CDP-diacylglycerol---glycerol-3-phosphate 3-phosphatidyltransferase: pgsA (Q31a_33800).
  Phosphatidylglycerol => Cardiolipin. 2 Phosphatidylglycerol <=> Cardiolipin + Glycerol (R07390, EC 2.7.8.-). Catalysed by cardiolipin synthase A/B: cls (Q31a_34460).
